Organism: Anaerocolumna cellulosilytica. Proteins placed by automatic annotation (unreviewed entries).

Sub-pathway: biotin from 7,8-diaminononanoate
Step 2 of 2: biotin synthase (EC 2.8.1.6). Genes: bioB_2 (acsn021_18320, A0A6S6QSE6)
  (4R,5S)-dethiobiotin + (sulfur carrier)-SH + 2 reduced [2Fe-2S]-[ferredoxin] + 2 S-adenosyl-L-methionine = (sulfur carrier)-H + biotin + 2 5'-deoxyadenosine + 2 L-methionine + 2 oxidized [2Fe-2S]-[ferredoxin] [RHEA:22060]

Pathway: biotin biosynthesis (cofactor biosynthesis) in Anaerocolumna cellulosilytica.
